Coenzyme A biosynthesis in candidate division MSBL1 archaeon SCGC-AAA261D19

Class: Cofactor biosynthesis. Proteins placed by automatic annotation (unreviewed entries).

Member: aspartate 1-decarboxylase (EC 4.1.1.11). Genes: mfnA (AKJ43_00020, A0A133V8W4)
  L-aspartate + H(+) = beta-alanine + CO2 [RHEA:19497]
Member: GTP-dependent dephospho-CoA kinase (EC 2.7.1.237). Genes: AKJ43_00795 (A0A133V8M6)
  3'-dephospho-CoA + GTP = GDP + CoA + H(+) [RHEA:61156]
